Protein ubiquitination in Salix dunnii

Class: Protein modification. Proteins placed by automatic annotation (unreviewed entries).

Member: peptidylprolyl isomerase (EC 5.2.1.8). Genes: SADUNF_Sadunf05G0109700 (A0A835N271)
  [protein]-peptidylproline (omega=180) = [protein]-peptidylproline (omega=0) [RHEA:16237]
Member: UDP-glucuronate decarboxylase (EC 4.1.1.35). Genes: SADUNF_Sadunf09G0122500 (A0A835MWR6)
  UDP-alpha-D-glucuronate + H(+) = UDP-alpha-D-xylose + CO2 [RHEA:23916]
  UDP-alpha-D-glucuronate + H(+) = UDP-alpha-D-apiose + CO2 [RHEA:70523]
Other members. Genes: SADUNF_Sadunf19G0114500 (A0A835IZM3), SADUNF_Sadunf19G0098200 (A0A835J226), SADUNF_Sadunf19G0016000 (A0A835J2Q1), SADUNF_Sadunf18G0013600 (A0A835J2T4), SADUNF_Sadunf18G0047300 (A0A835J3Y9), SADUNF_Sadunf18G0065400 (A0A835J4B8), SADUNF_Sadunf17G0017800 (A0A835J4N5), SADUNF_Sadunf17G0027100 (A0A835J579), SADUNF_Sadunf19G0033100 (A0A835J5A4), SADUNF_Sadunf19G0036300 (A0A835J5C4), SADUNF_Sadunf17G0087600 (A0A835J5K2), SADUNF_Sadunf18G0036500 (A0A835J5T4), SADUNF_Sadunf16G0112800 (A0A835J682), SADUNF_Sadunf16G0007700 (A0A835J6H6), SADUNF_Sadunf19G0118600 (A0A835J6U3), SADUNF_Sadunf17G0134100 (A0A835J724), SADUNF_Sadunf16G0053900 (A0A835J749), SADUNF_Sadunf16G0058800 (A0A835J7A7), SADUNF_Sadunf17G0045800 (A0A835J7E5), SADUNF_Sadunf17G0067700 (A0A835J7R9), SADUNF_Sadunf17G0044800 (A0A835J7W8), SADUNF_Sadunf16G0158800 (A0A835J8V7), SADUNF_Sadunf16G0112700 (A0A835J9B2), SADUNF_Sadunf16G0123400 (A0A835J9I4), SADUNF_Sadunf16G0297500 (A0A835J9I7), SADUNF_Sadunf16G0129900 (A0A835J9N0), SADUNF_Sadunf16G0164900 (A0A835JA33), SADUNF_Sadunf16G0062900 (A0A835JA58), SADUNF_Sadunf16G0264200 (A0A835JAL1), SADUNF_Sadunf16G0099800 (A0A835JBB9), SADUNF_Sadunf16G0127500 (A0A835JBC7), SADUNF_Sadunf16G0239700 (A0A835JBQ4), SADUNF_Sadunf16G0126500 (A0A835JBT9), SADUNF_Sadunf15G0012000 (A0A835JBZ8), SADUNF_Sadunf15G0065600 (A0A835JCC9), SADUNF_Sadunf14G0026500 (A0A835JCH4), SADUNF_Sadunf16G0188900 (A0A835JCH6), SADUNF_Sadunf15G0101700 (A0A835JCX1), SADUNF_Sadunf15G0097800 (A0A835JDF8), SADUNF_Sadunf16G0265100 (A0A835JDY3), SADUNF_Sadunf14G0058900 (A0A835JE96), SADUNF_Sadunf14G0073300 (A0A835JEI2), SADUNF_Sadunf15G0026700 (A0A835JEU3), SADUNF_Sadunf15G0122900 (A0A835JEV2), SADUNF_Sadunf13G0043700 (A0A835JGE7), SADUNF_Sadunf14G0070200 (A0A835JGU1), SADUNF_Sadunf14G0125500 (A0A835JH60), SADUNF_Sadunf14G0005800 (A0A835JHH9), SADUNF_Sadunf14G0024600 (A0A835JHV7), SADUNF_Sadunf15G0040500 (A0A835JI59), SADUNF_Sadunf14G0099900 (A0A835JIN4), SADUNF_Sadunf13G0040800 (A0A835JJ11), SADUNF_Sadunf13G0060300 (A0A835JJ45), SADUNF_Sadunf11G0017200 (A0A835JJ60), SADUNF_Sadunf13G0020700 (A0A835JJY3), SADUNF_Sadunf12G0008800 (A0A835JKR7), SADUNF_Sadunf12G0029000 (A0A835JKU2), SADUNF_Sadunf13G0060100 (A0A835JKZ2), SADUNF_Sadunf13G0124200 (A0A835JLX2), SADUNF_Sadunf12G0012200 (A0A835JMF0), SADUNF_Sadunf11G0082600 (A0A835JN58), SADUNF_Sadunf12G0112300 (A0A835JP20), SADUNF_Sadunf11G0018800 (A0A835JPG0), SADUNF_Sadunf11G0031100 (A0A835JPS7), SADUNF_Sadunf11G0046900 (A0A835JPY2), SADUNF_Sadunf10G0079900 (A0A835JQB1), SADUNF_Sadunf09G0072200 (A0A835JR10), SADUNF_Sadunf09G0110700 (A0A835JRQ8), SADUNF_Sadunf09G0122000 (A0A835JRX6), SADUNF_Sadunf10G0136800 (A0A835JS20), SADUNF_Sadunf10G0048600 (A0A835JS99), SADUNF_Sadunf10G0062000 (A0A835JSJ6), SADUNF_Sadunf09G0060100 (A0A835JSK0), SADUNF_Sadunf10G0176100 (A0A835JSW3), SADUNF_Sadunf09G0015700 (A0A835JTJ9), SADUNF_Sadunf10G0142100 (A0A835JU52), SADUNF_Sadunf08G0056400 (A0A835JV15), SADUNF_Sadunf09G0018000 (A0A835JVB3), SADUNF_Sadunf07G0028700 (A0A835JVH5), SADUNF_Sadunf08G0045300 (A0A835JVL5), SADUNF_Sadunf07G0020600 (A0A835JVM8), SADUNF_Sadunf09G0090100 (A0A835JWH3), SADUNF_Sadunf08G0105100 (A0A835JWH8), SADUNF_Sadunf08G0027600 (A0A835JWN0), SADUNF_Sadunf07G0096600 (A0A835JX16), SADUNF_Sadunf07G0101300 (A0A835JX44), SADUNF_Sadunf08G0042000 (A0A835JXM4), SADUNF_Sadunf09G0080900 (A0A835JY40), SADUNF_Sadunf06G0065800 (A0A835JYM8), SADUNF_Sadunf07G0029800 (A0A835JYM9), SADUNF_Sadunf09G0133600 (A0A835JYT7), SADUNF_Sadunf07G0031000 (A0A835JZ76), SADUNF_Sadunf06G0186500 (A0A835JZQ5), SADUNF_Sadunf08G0024900 (A0A835JZV4), SADUNF_Sadunf07G0096900 (A0A835K0B0), SADUNF_Sadunf07G0049400 (A0A835K1D6), SADUNF_Sadunf06G0159000 (A0A835K222), SADUNF_Sadunf08G0145800 (A0A835K373), SADUNF_Sadunf07G0081300 (A0A835K3U7), SADUNF_Sadunf06G0118600 (A0A835K4C0), SADUNF_Sadunf06G0002900 (A0A835K4P7), SADUNF_Sadunf06G0151400 (A0A835K4U5), SADUNF_Sadunf06G0159100 (A0A835K4Y7), SADUNF_Sadunf04G0105700 (A0A835K4Z1), SADUNF_Sadunf06G0188900 (A0A835K5F5), SADUNF_Sadunf05G0106400 (A0A835K5L3), SADUNF_Sadunf05G0107900 (A0A835K5M6), SADUNF_Sadunf07G0090500 (A0A835K5Q9), SADUNF_Sadunf06G0213000 (A0A835K5Z4), SADUNF_Sadunf06G0222200 (A0A835K652), SADUNF_Sadunf07G0108900 (A0A835K657), SADUNF_Sadunf06G0085200 (A0A835K679), SADUNF_Sadunf06G0132600 (A0A835K746), SADUNF_Sadunf05G0091700 (A0A835K7M5), SADUNF_Sadunf05G0080500 (A0A835K7M7), SADUNF_Sadunf04G0027300 (A0A835K7S7), SADUNF_Sadunf04G0160400 (A0A835K801), SADUNF_Sadunf04G0041800 (A0A835K813), SADUNF_Sadunf04G0136300 (A0A835K8E2), SADUNF_Sadunf05G0169000 (A0A835K958), SADUNF_Sadunf03G0065700 (A0A835K9C7), SADUNF_Sadunf05G0034800 (A0A835K9E2), SADUNF_Sadunf05G0049100 (A0A835K9M9), SADUNF_Sadunf06G0164100 (A0A835K9Q0), SADUNF_Sadunf05G0064100 (A0A835K9V9), SADUNF_Sadunf05G0068100 (A0A835K9X7), SADUNF_Sadunf04G0015600 (A0A835K9Y5), SADUNF_Sadunf04G0017100 (A0A835K9Z4), SADUNF_Sadunf06G0224000 (A0A835KAP0), SADUNF_Sadunf04G0110000 (A0A835KBU0), SADUNF_Sadunf05G0184700 (A0A835KC53), SADUNF_Sadunf03G0109800 (A0A835KCJ2), SADUNF_Sadunf04G0165000 (A0A835KGG0), SADUNF_Sadunf19G0102000 (A0A835MD14), SADUNF_Sadunf17G0048900 (A0A835MEG0), SADUNF_Sadunf18G0072600 (A0A835MGE1), SADUNF_Sadunf17G0008900 (A0A835MGV6), SADUNF_Sadunf17G0073400 (A0A835MHB1), SADUNF_Sadunf15G0040200 (A0A835MIC6), SADUNF_Sadunf15G0063300 (A0A835MIJ7), SADUNF_Sadunf14G0072400 (A0A835MJR3), SADUNF_Sadunf16G0232500 (A0A835MJT9), SADUNF_Sadunf19G0015900 (A0A835MKN5), SADUNF_Sadunf16G0053100 (A0A835MKY4), SADUNF_Sadunf16G0130400 (A0A835MLN8), SADUNF_Sadunf14G0035900 (A0A835MLX5), SADUNF_Sadunf16G0178000 (A0A835MM36), SADUNF_Sadunf12G0093400 (A0A835MNB7), SADUNF_Sadunf17G0124500 (A0A835MNT3), SADUNF_Sadunf16G0062800 (A0A835MPH4), SADUNF_Sadunf14G0097100 (A0A835MQ55), SADUNF_Sadunf10G0191400 (A0A835MQD1), SADUNF_Sadunf16G0188800 (A0A835MQN2), SADUNF_Sadunf10G0041900 (A0A835MRA2), SADUNF_Sadunf13G0103900 (A0A835MRI8), SADUNF_Sadunf10G0129900 (A0A835MS27), SADUNF_Sadunf10G0173600 (A0A835MSF7), SADUNF_Sadunf08G0110700 (A0A835MSQ4), SADUNF_Sadunf08G0112300 (A0A835MSQ9), SADUNF_Sadunf08G0061800 (A0A835MTH7), SADUNF_Sadunf07G0047600 (A0A835MTR7), SADUNF_Sadunf10G0022000 (A0A835MU07), SADUNF_Sadunf07G0084900 (A0A835MU29), SADUNF_Sadunf08G0057000 (A0A835MUA3), SADUNF_Sadunf08G0141500 (A0A835MUB5), SADUNF_Sadunf07G0117500 (A0A835MUD2), SADUNF_Sadunf08G0152700 (A0A835MUF1), SADUNF_Sadunf10G0102500 (A0A835MUR4), SADUNF_Sadunf10G0156300 (A0A835MV91), SADUNF_Sadunf10G0159500 (A0A835MVA1), SADUNF_Sadunf07G0010200 (A0A835MVE1), SADUNF_Sadunf07G0095600 (A0A835MVL3), SADUNF_Sadunf09G0021500 (A0A835MVU2), SADUNF_Sadunf06G0158800 (A0A835MVU9), SADUNF_Sadunf06G0082400 (A0A835MWN5), SADUNF_Sadunf05G0039000 (A0A835MWT0), SADUNF_Sadunf05G0139200 (A0A835MXP2), SADUNF_Sadunf05G0171500 (A0A835MXZ9), SADUNF_Sadunf05G0035800 (A0A835MYC1), SADUNF_Sadunf05G0045300 (A0A835MYF1), SADUNF_Sadunf04G0057600 (A0A835MYS6), SADUNF_Sadunf07G0060300 (A0A835MZ08), SADUNF_Sadunf05G0193600 (A0A835MZX8), SADUNF_Sadunf06G0100900 (A0A835N0H8), SADUNF_Sadunf04G0146800 (A0A835N180), SADUNF_Sadunf03G0035100 (A0A835N1J9), SADUNF_Sadunf03G0047400 (A0A835N1M6), SADUNF_Sadunf03G0087500 (A0A835N203), SADUNF_Sadunf03G0097200 (A0A835N226), SADUNF_Sadunf07G0094400 (A0A835N2F2), SADUNF_Sadunf04G0124700 (A0A835N2Y3), SADUNF_Sadunf05G0097700 (A0A835N3L8), SADUNF_Sadunf03G0123900 (A0A835N4H6), SADUNF_Sadunf03G0142900 (A0A835N4U1), SADUNF_Sadunf03G0144400 (A0A835N4V8), SADUNF_Sadunf03G0153600 (A0A835N506), SADUNF_Sadunf03G0163200 (A0A835N557), SADUNF_Sadunf02G0058700 (A0A835N6B4), SADUNF_Sadunf02G0092800 (A0A835N6Z3), SADUNF_Sadunf02G0085000 (A0A835N719), SADUNF_Sadunf02G0111300 (A0A835N7B2), SADUNF_Sadunf02G0119000 (A0A835N7C0), SADUNF_Sadunf02G0112100 (A0A835N7L0), SADUNF_Sadunf02G0143400 (A0A835N7N6), SADUNF_Sadunf02G0134100 (A0A835N7P8), SADUNF_Sadunf02G0133900 (A0A835N7S9), SADUNF_Sadunf02G0147000 (A0A835N7Y5), SADUNF_Sadunf02G0133800 (A0A835N809), SADUNF_Sadunf02G0148500 (A0A835N827), SADUNF_Sadunf02G0145400 (A0A835N869), SADUNF_Sadunf02G0158700 (A0A835N8H9), SADUNF_Sadunf02G0192000 (A0A835N8I1), SADUNF_Sadunf02G0161300 (A0A835N8K9), SADUNF_Sadunf02G0197000 (A0A835N8T8), SADUNF_Sadunf02G0196900 (A0A835N969), SADUNF_Sadunf01G0025100 (A0A835N9I2), SADUNF_Sadunf01G0009800 (A0A835N9L6), SADUNF_Sadunf01G0050900 (A0A835NAJ7), SADUNF_Sadunf01G0115400 (A0A835NAN9), SADUNF_Sadunf01G0106600 (A0A835NAP0), SADUNF_Sadunf01G0106500 (A0A835NAW3), SADUNF_Sadunf01G0089400 (A0A835NB27), SADUNF_Sadunf01G0135000 (A0A835NB59), SADUNF_Sadunf01G0142500 (A0A835NBI1), SADUNF_Sadunf01G0186800 (A0A835NCG4), SADUNF_Sadunf02G0007200 (A0A835TEW2), SADUNF_Sadunf03G0162300 (A0A835TF90), SADUNF_Sadunf02G0097900 (A0A835TGE8), SADUNF_Sadunf02G0005800 (A0A835TH87), SADUNF_Sadunf02G0031300 (A0A835TIB9), SADUNF_Sadunf01G0008900 (A0A835TIK8), SADUNF_Sadunf01G0028900 (A0A835TIW6), SADUNF_Sadunf01G0065900 (A0A835TJB4), SADUNF_Sadunf01G0079000 (A0A835TJN7), SADUNF_Sadunf01G0007400 (A0A835TKM7), SADUNF_Sadunf01G0049300 (A0A835TM64)
